Organism: Roseibium album. Proteins placed by automatic annotation (unreviewed entries).

Sub-pathway: phenylpyruvate from prephenate
Step 1 of 1: prephenate dehydratase (EC 4.2.1.51). Genes: pheA (LA5096_01538, A0A0M6ZZV2)
  prephenate + H(+) = 3-phenylpyruvate + CO2 + H2O [RHEA:21648]

Pathway: L-phenylalanine biosynthesis (amino-acid biosynthesis) in Roseibium album.
